Clusters of the STRING functional association network
Organism: Monodelphis domestica
Each line gives the genes, then the name.

NUBP1, CIAO2B, NARF, CIAO1, CIAO2A, CIAPIN1, F7EII3_MONDO, CIAO3, NDOR1, GLRX3, MMS19 -> Iron-sulfur cluster assembly
CIAO2B, CIAO1, CIAO2A, CIAO3, MMS19 -> CIA complex
ANAPC16, ANAPC4, ANAPC10, CDC16, ANAPC1, FZR1, ANAPC15, ANAPC7, ANAPC5, CDC23, UBE2C, ANAPC13, CDC20B, ANAPC2, CDC27, ANAPC11 -> Anaphase-promoting complex
SLC25A28, ABCB8, ABCB10, ABCB7, ABCF1, ENSMODP00000043882 -> Mitochondrial ABC transporters, and Iron import into the mitochondrion
HMOX1, UROD, ALAD, PPOX, F7CZY0_MONDO, HMOX2, BLVRB, UROS, HMBS, ABCB6, CPOX, FECH, CP, F6T396_MONDO, ENDOV, BLVRA, SLC25A38, POR, LOC100030714, ENSMODP00000059998 -> Heme metabolic process, and Multicopper oxidase
UROD, ALAD, PPOX, F7CZY0_MONDO, UROS, HMBS, ABCB6, CPOX, FECH, ENDOV, SLC25A38 -> Protoporphyrinogen IX metabolic process, and Heme transmembrane transport
UROD, ALAD, UROS, HMBS, CPOX -> Protoporphyrinogen IX biosynthetic process
ANAPC4, ANAPC10, CDC16, ANAPC1, ANAPC7, ANAPC5, CDC23, ANAPC13, ANAPC2, CDC27, ANAPC11 -> Metaphase/anaphase transition of cell cycle, and Anaphase-promoting complex
HMOX1, HMOX2, BLVRB, CP, F6T396_MONDO, BLVRA -> Tetrapyrrole catabolic process, and Multicopper oxidase
ANAPC10, CDC16, ANAPC5, CDC23, ANAPC2, ANAPC11 -> Positive regulation of mitotic sister chromatid separation, and Positive regulation of synapse maturation
TMLHE, F6WHY9_MONDO, AIFM2, CDKAL1, ENSMODP00000048169 -> Maintenance of translational fidelity, and TauD/TfdA-like domain
PANK3, LIPT2, PANK1, PPCDC, MECR, DCAKD, PANK2, LOC100031277, PPT1, LIAS, VNN1, LIPT1, LOC100017303, COASY, ENSMODP00000046370, PANK4, ART3 -> Mixed, incl. Coenzyme A biosynthesis, and Protein lipoylation
PANK3, PANK1, PPCDC, DCAKD, PANK2, LOC100031277, VNN1, LOC100017303, COASY, PANK4 -> Coenzyme A biosynthesis, and Pantetheine hydrolase activity
PANK3, PANK1, PPCDC, PANK2, COASY -> Coenzyme A biosynthesis
LIPT2, MECR, PPT1, LIAS, LIPT1, ART3 -> Protein lipoylation, and Peptidyl-arginine ADP-ribosylation
PDE4B, AK4, UCK2, AMPD2, ADCY10, GMPR2, APRT, NT5M, ITPA, PDE4A, ENTPD6, ENTPD5, ADSS2, NT5C, AMPD3, NT5C2, NUDT16, ADCY7, PDE1C, ADSS1, NT5C3B, ENTPD3, GMPS, ENTPD4, ENTPD8, AK2, ENPP1, ENPP3, AK9, ADA2, DCK, NUDT12, PDE8A, AK6, PDE4D, LOC100032364, LOC100029956, TPMT, UPRT, PDE11A, IMPDH2, UCKL1, ADK, NT5E, NT5C3A, PDE10A, IMPDH1, PDE7A, CANT1, GMPR, GUK1, ENTPD1, PDE1A, PDE7B, NT5C1A -> Purine metabolism
UCK2, AMPD2, GMPR2, APRT, NT5M, ITPA, ENTPD6, ENTPD5, ADSS2, NT5C, AMPD3, NT5C2, NUDT16, PDE1C, ADSS1, NT5C3B, ENTPD3, GMPS, ENTPD4, ENTPD8, AK9, ADA2, DCK, NUDT12, LOC100032364, LOC100029956, TPMT, UPRT, PDE11A, IMPDH2, UCKL1, NT5E, NT5C3A, IMPDH1, CANT1, GMPR, GUK1, ENTPD1, PDE1A, NT5C1A -> Pyrimidine metabolism, and Purine biosynthesis
AMPD2, GMPR2, APRT, NT5M, ITPA, ADSS2, NT5C, AMPD3, NT5C2, NUDT16, PDE1C, ADSS1, NT5C3B, AK9, ADA2, DCK, NUDT12, LOC100032364, LOC100029956, PDE11A, NT5E, NT5C3A, GMPR, GUK1, PDE1A, NT5C1A -> 5-nucleotidase activity, and Purine nucleoside monophosphate metabolic process
AMPD2, GMPR2, ADSS2, NT5C, AMPD3, NT5C2, NUDT16, ADSS1, NT5C3B, ADA2, DCK, LOC100029956, NT5E, NT5C3A, GMPR, NT5C1A -> Mixed, incl. 5-nucleotidase activity, and GMP reductase
NT5C, AMPD3, NT5C2, DCK, NT5C3A, NT5C1A -> IMP 5-nucleotidase activity, and Deoxycytidine kinase activity
AMPD2, GMPR2, ADSS2, ADSS1, NT5E, GMPR -> GMP reductase, and Adenylosuccinate synthetase, domain 2
APRT, ITPA, PDE1C, AK9, GUK1, PDE1A -> Mixed, incl. Cam-PDE 1 activation, and Guanylate kinase
UCK2, ENTPD6, ENTPD5, ENTPD3, ENTPD4, ENTPD8, UPRT, UCKL1, CANT1, ENTPD1 -> Uridine-diphosphatase activity, and CTP salvage
ENTPD6, ENTPD5, ENTPD4, ENTPD8, ENTPD1 -> Cytidine-diphosphatase activity, and Nucleoside phosphatase GDA1/CD39
PDE4B, AK4, ADCY10, PDE4A, ADCY7, AK2, ENPP1, ENPP3, PDE8A, AK6, PDE4D, ADK, PDE10A, PDE7A, PDE7B -> Mixed, incl. cAMP catabolic process, and Adenylate kinase subfamily
PDE4B, AK4, ADCY7, AK2, ENPP1, ENPP3, ADK, PDE10A, PDE7A, PDE7B -> Mixed, incl. Adenylate kinase subfamily, and dTTP diphosphatase activity
ADCY7, ENPP1, ENPP3, PDE10A, PDE7A -> dTTP diphosphatase activity, and cGMP-stimulated cyclic-nucleotide phosphodiesterase activity
CMPK1, RRM2B, NTPCR, NME6, NME5, AK8, NME2, NME1, AK7, CMPK2, ENTPD2, CTPS1, RRM1, CTPS2, NME3, AK1, LOC100025761, NUDT2, RRM2, DCTPP1, NME7, NME4, AK3 -> Nucleoside diphosphate kinase activity, and Ribonucleoside-diphosphate reductase activity
CMPK1, RRM2B, NTPCR, AK8, NME2, NME1, AK7, CMPK2, ENTPD2, RRM1, NME3, LOC100025761, RRM2, DCTPP1, NME7, NME4, AK3 -> Nucleoside diphosphate kinase activity, and Ribonucleoside-diphosphate reductase activity
CMPK1, RRM2B, NME2, NME1, CMPK2, RRM1, NME3, RRM2, DCTPP1, NME7, NME4, AK3 -> These are enzymes that catalyze nonsubstrate specific conversions of nucleoside diphosphates to nucleoside triphosphates. These enzymes play important roles in bacterial growth, signal transduction and pathogenicity., and Ribonucleoside-diphosphate reductase activity
CMPK1, NME2, NME1, CMPK2, NME3 -> Nucleoside diphosphate kinase, active site, and UMP kinase activity
RRM2B, RRM1, RRM2, NME4, AK3 -> Ribonucleoside-diphosphate reductase activity, and ITP metabolic process
NTPCR, AK8, AK7, ENTPD2, LOC100025761 -> Adenylate kinase, and Prosthetic group metabolic process
TK1, DUT, F7EBQ4_MONDO, TK2, DTYMK, CDADC1, F7C2W4_MONDO, DCTD, ENSMODP00000055981, ENSMODP00000060015, LOC100021611 -> Deoxyribonucleoside monophosphate biosynthetic process, and Deoxyribonucleoside biosynthetic process
TK1, DUT, TK2, DTYMK, DCTD -> dUMP biosynthetic process, and Thymidine kinase activity
LOC100013458, GDA, F7DU02_MONDO, UPP2, TYMP, PNP, UPP1, CDA, ADA, ADAT2, HDDC2, ADAL, F6PPX4_MONDO, F7BHZ8_MONDO, F6VAU4_MONDO, ENSMODP00000031801, F7B5G2_MONDO, F6ZAU2_MONDO, ENSMODP00000041484, ENSMODP00000044858, ENSMODP00000045512, ENSMODP00000045583, XDH, ENSMODP00000049961, ENSMODP00000050288, UCK1, ENSMODP00000050970, ENSMODP00000051341, ENSMODP00000051916, ENSMODP00000052936, ENSMODP00000055380, PRTFDC1, ENSMODP00000057780, SMUG1 -> Ribonucleoside biosynthetic process, and UMP salvage
LOC100013458, GDA, F7DU02_MONDO, UPP2, TYMP, PNP, UPP1, CDA, ADA, ADAT2, HDDC2, F6PPX4_MONDO, F7BHZ8_MONDO, F6VAU4_MONDO, F7B5G2_MONDO, F6ZAU2_MONDO, ENSMODP00000041484, ENSMODP00000044858, ENSMODP00000045512, ENSMODP00000045583, XDH, UCK1, ENSMODP00000051916, ENSMODP00000052936, ENSMODP00000055380, PRTFDC1, ENSMODP00000057780, SMUG1 -> Nucleotide salvage, and Purine nucleobase catabolic process
LOC100013458, GDA, F7DU02_MONDO, UPP2, TYMP, PNP, UPP1, CDA, ADA, ADAT2, HDDC2, F6PPX4_MONDO, F7BHZ8_MONDO, F6VAU4_MONDO, ENSMODP00000044858, ENSMODP00000045512, XDH, UCK1, ENSMODP00000055380, PRTFDC1, ENSMODP00000057780, SMUG1 -> Nucleotide salvage, and Purine nucleobase catabolic process
LOC100013458, GDA, F7DU02_MONDO, UPP2, TYMP, PNP, UPP1, CDA, ADAT2, HDDC2, F6PPX4_MONDO, XDH, UCK1, ENSMODP00000055380, ENSMODP00000057780, SMUG1 -> Mixed, incl. UMP biosynthetic process, and Purine nucleoside phosphorylase
GDA, F7DU02_MONDO, UPP2, TYMP, PNP, UPP1, CDA, XDH, UCK1, ENSMODP00000055380 -> UMP salvage, and Purine nucleobase catabolic process
